EMBL GEMs Lacinutrix venerupis DOK2 8: Nucleotides and nucleic acids
Organism: Lacinutrix venerupis DOK2 8
4 reactions and 4 genes.
The model file names no subsystems; reactions are grouped by the subsystem or pathway that their identifiers have in BiGG, VMH, KEGG or MetaCyc, so a group may be only a fragment of its pathway.

1. 3  nucleotidase  3  AMP, EC 3.1.3.6
   H2O + 3'-AMP => Adenosine + Phosphate  (cytosol)
   Genes: WP_076733556.1

2. Deoxycytidine kinase, EC 2.7.1.145, 2.7.1.213, 2.7.1.74
   ATP + Deoxycytidine => ADP + DCMP + H+  (cytosol)
   Genes: WP_076734026.1

3. Deoxyinosine kinase
   ATP + Deoxyinosine => ADP + DIMP  (cytosol)
   Genes: WP_076734115.1

4. Phosphoribosylaminoimidazole synthetase, EC 6.3.3.1
   ATP + 2-(Formamido)-N1-(5-phospho-D-ribosyl)acetamidine => ADP + 5-amino-1-(5-phospho-D-ribosyl)imidazole + H+ + Phosphate  (cytosol)
   Genes: WP_076732275.1